Hexose metabolism in Streptomyces mexicanus

Class: Carbohydrate metabolism. Proteins placed by automatic annotation (unreviewed entries).

Member: aldose 1-epimerase (EC 5.1.3.3). Genes: H1R13_23825 (A0A7X1I309), H1R13_21810 (A0A7X1LTL3)
  alpha-D-glucose = beta-D-glucose [RHEA:10264]
